Transport in Geosporobacter ferrireducens IRF9
Subsystem of EMBL GEMs Geosporobacter ferrireducens IRF9, a genome-scale metabolic model of Geosporobacter ferrireducens IRF9. It holds 81 reactions and 114 genes.
The model file names no subsystems; reactions are grouped by the subsystem or pathway that their identifiers have in BiGG, VMH, KEGG or MetaCyc, so a group may be only a fragment of its pathway.

1. 2 Phosphoglycolate transport inout via proton symport
   H+ [extracellular space] + 2-Phosphoglycolate [extracellular space] <-> 2-Phosphoglycolate [cytosol] + H+ [cytosol]

2. 3  AMP transport inout via proton symport
   3'-AMP [extracellular space] + H+ [extracellular space] <-> H+ [cytosol] + 3'-AMP [cytosol]

3. 3  CMP transport in via proton symport
   3'-cmp [extracellular space] + H+ [extracellular space] <-> H+ [cytosol] + 3'-cmp [cytosol]

4. Guanosine 3  phsophate transport inout via proton symport
   3'-GMP [extracellular space] + H+ [extracellular space] <-> H+ [cytosol] + 3'-GMP [cytosol]

5. 3  UMP transport in via proton symport
   3'-UMP [extracellular space] + H+ [extracellular space] <-> H+ [cytosol] + 3'-UMP [cytosol]

6. 6 Phospho D gluconate transport inout via proton symport
   H+ [extracellular space] + 6-Phospho-D-gluconate [extracellular space] <-> 6-Phospho-D-gluconate [cytosol] + H+ [cytosol]

7. N-Acetyl-D-glucosamine transport via PEP:Pyr PTS
   Phosphoenolpyruvate [cytosol] + N-Acetyl-D-glucosamine [extracellular space] -> N-Acetyl-D-glucosamine 6-phosphate [cytosol] + Pyruvate [cytosol]
   Genes: (WP_069974451.1 and WP_069977111.1 and WP_069978040.1) or (WP_069977026.1 and WP_069977111.1 and WP_069978040.1)

8. L-alanine transport via ABC system
   ATP [cytosol] + H2O [cytosol] + L-Alanine [extracellular space] -> ADP [cytosol] + L-Alanine [cytosol] + H+ [cytosol] + Phosphate [cytosol]
   Genes: WP_069977184.1 and WP_069977186.1 and WP_069977189.1 and WP_069981321.1 and WP_069981414.1

9. L-arabinose transport via ABC system, EC 3.6.3.17
   ATP [cytosol] + H2O [cytosol] + L-Arabinose [extracellular space] -> ADP [cytosol] + L-Arabinose [cytosol] + H+ [cytosol] + Phosphate [cytosol]
   Genes: WP_069979932.1 or (WP_069973740.1 and WP_069974878.1 and WP_083273416.1)

10. R R  butanediol transport
   R R 2 3 Butanediol [cytosol] <-> R R 2 3 Butanediol [extracellular space]

11. Cadmium transport out via ABC system, EC 3.6.3.46
   ATP [cytosol] + Cadmium [cytosol] + H2O [cytosol] -> ADP [cytosol] + H+ [cytosol] + Phosphate [cytosol] + Cadmium [extracellular space]
   Genes: WP_069975349.1 or WP_069980647.1

12. Citrate transport in via Mg complex
   Citrate [extracellular space] + H+ [extracellular space] + Magnesium [extracellular space] -> Citrate [cytosol] + H+ [cytosol] + Magnesium [cytosol]
   Genes: WP_069979016.1

13. Citrate transport in via Mn complex
   Citrate [extracellular space] + H+ [extracellular space] + Mn2+ [extracellular space] -> Citrate [cytosol] + H+ [cytosol] + Mn2+ [cytosol]
   Genes: WP_069979016.1

14. Citrate transport in via Ni complex
   Citrate [extracellular space] + H+ [extracellular space] + Nickel [extracellular space] -> Citrate [cytosol] + H+ [cytosol] + Nickel [cytosol]
   Genes: WP_069979016.1

15. Citrate transport in via Co complex
   Citrate [extracellular space] + Co2+ [extracellular space] + H+ [extracellular space] -> Citrate [cytosol] + Co2+ [cytosol] + H+ [cytosol]
   Genes: WP_069979016.1

16. Citrate transport in via Zn complex
   Citrate [extracellular space] + H+ [extracellular space] + Zinc [extracellular space] -> Citrate [cytosol] + H+ [cytosol] + Zinc [cytosol]
   Genes: WP_069979016.1

17. Cobalt transport via ABC system
   ATP [cytosol] + H2O [cytosol] + Co2+ [extracellular space] -> ADP [cytosol] + Co2+ [cytosol] + H+ [cytosol] + Phosphate [cytosol]
   Genes: (WP_069974678.1 and WP_069974679.1 and WP_069974680.1) or (WP_069978775.1 and WP_069978777.1 and WP_069978779.1)

18. Cytosine transport in via proton symport
   Cytosine [extracellular space] + H+ [extracellular space] -> Cytosine [cytosol] + H+ [cytosol]
   Genes: WP_069980803.1

19. Copper export via ATPase, EC 3.6.3.4
   ATP [cytosol] + Cu2+ [cytosol] + H2O [cytosol] -> ADP [cytosol] + H+ [cytosol] + Phosphate [cytosol] + Cu2+ [extracellular space]
   Genes: WP_069974758.1

20. D-alanine transport via proton symport
   D-Alanine [extracellular space] + H+ [extracellular space] <-> D-Alanine [cytosol] + H+ [cytosol]
   Genes: WP_069976978.1 or WP_069980671.1

21. Dipeptide transport via ABC system  cgly
   ATP [cytosol] + H2O [cytosol] + Cys-Gly [extracellular space] -> ADP [cytosol] + Cys-Gly [cytosol] + H+ [cytosol] + Phosphate [cytosol]
   Genes: WP_069975871.1 and WP_069975873.1 and WP_069981367.1 and WP_083273470.1

22. Ethanolamine transport inout via proton symport
   Ethanolamine [extracellular space] + H+ [extracellular space] -> Ethanolamine [cytosol] + H+ [cytosol]
   Genes: WP_069978202.1

23. Iron (II) transport via ABC system
   ATP [cytosol] + H2O [cytosol] + Fe2+ [extracellular space] -> ADP [cytosol] + Fe2+ [cytosol] + H+ [cytosol] + Phosphate [cytosol]
   Genes: WP_069977990.1 or WP_069981079.1 or (WP_069977990.1 and WP_069979708.1)

24. Formate transport in via proton symport
   Formate [extracellular space] + H+ [extracellular space] -> Formate [cytosol] + H+ [cytosol]
   Genes: WP_069979927.1

25. D-fructose transport via PEP:Pyr PTS
   Phosphoenolpyruvate [cytosol] + D-Fructose [extracellular space] -> D-Fructose 1-phosphate [cytosol] + Pyruvate [cytosol]
   Genes: WP_069974427.1 or WP_069974428.1 or (WP_069974443.1 and WP_069974444.1) or (WP_069974428.1 and WP_069974451.1 and WP_069977111.1) or (WP_069974427.1 and WP_069977026.1 and WP_069977111.1 and WP_069980834.1)

26. Fumarate reversible transport via symport
   Fumarate [extracellular space] + H+ [extracellular space] <-> Fumarate [cytosol] + H+ [cytosol]
   Genes: WP_069974650.1 or WP_069974740.1

27. D-galactose transport via ABC system, EC 3.6.3.17
   ATP [cytosol] + H2O [cytosol] + D-Galactose [extracellular space] -> ADP [cytosol] + D-Galactose [cytosol] + H+ [cytosol] + Phosphate [cytosol]
   Genes: WP_069977865.1 and WP_069981450.1 and WP_083273856.1

28. Galactitol transport via PEP:Pyr PTS
   Phosphoenolpyruvate [cytosol] + Galactitol [extracellular space] -> Galactitol 1-phosphate [cytosol] + Pyruvate [cytosol]
   Genes: WP_069980941.1 and WP_069980943.1 and WP_069980950.1

29. D-glucosamine transport via PEP:Pyr PTS
   Phosphoenolpyruvate [cytosol] + D-Glucosamine [extracellular space] -> D-Glucosamine 6-phosphate [cytosol] + Pyruvate [cytosol]
   Genes: (WP_069974451.1 and WP_069977111.1 and WP_069980832.1) or (WP_069976964.1 and WP_069976968.1 and WP_069977026.1 and WP_069977111.1 and WP_083273532.1)

30. D-glucose transport via PEP:Pyr PTS
   Phosphoenolpyruvate [cytosol] + D-Glucose [extracellular space] -> D-Glucose 6-phosphate [cytosol] + Pyruvate [cytosol]
   Genes: (WP_069974451.1 and WP_069977111.1 and WP_069980833.1) or (WP_069976964.1 and WP_069976968.1 and WP_069977026.1 and WP_069977111.1 and WP_083273532.1)

31. D-glucuronate transport via proton symport, reversible
   D-Glucuronate [extracellular space] + H+ [extracellular space] <-> D-Glucuronate [cytosol] + H+ [cytosol]
   Genes: WP_069974848.1

32. Glucan transport via ATP transporter
   ATP [cytosol] + H2O [cytosol] + Beta-1,3/1,4-glucan (Barley, n=6, Glc beta1->3,4 Glc) [extracellular space] -> ADP [cytosol] + H+ [cytosol] + Phosphate [cytosol] + Beta-1,3/1,4-glucan (Barley, n=6, Glc beta1->3,4 Glc) [cytosol]

33. Glucan transport via ATP transporter
   ATP [cytosol] + H2O [cytosol] + Beta-1,3/1,4-glucan (Barley, n=4, Glc beta1->3,4 Glc) [extracellular space] -> ADP [cytosol] + H+ [cytosol] + Phosphate [cytosol] + Beta-1,3/1,4-glucan (Barley, n=4, Glc beta1->3,4 Glc) [cytosol]

34. L glutamate transport via proton symport  reversible
   L-Glutamate [extracellular space] + H+ [extracellular space] <-> L-Glutamate [cytosol] + H+ [cytosol]
   Genes: WP_069974158.1 or WP_069974650.1 or WP_069981473.1

35. Na+/glutamate symport
   L-Glutamate [extracellular space] + Sodium [extracellular space] -> L-Glutamate [cytosol] + Sodium [cytosol]
   Genes: WP_069974158.1 or WP_069974650.1

36. Glycine betaine transport via proton symport, reversible
   Glycine betaine [extracellular space] + H+ [extracellular space] <-> Glycine betaine [cytosol] + H+ [cytosol]
   Genes: WP_069979619.1 or WP_069979625.1

37. Sn-Glycerol 3-phosphate transport via ABC system, EC 3.6.3.20
   ATP [cytosol] + H2O [cytosol] + Glycerol 3-phosphate [extracellular space] -> ADP [cytosol] + Glycerol 3-phosphate [cytosol] + H+ [cytosol] + Phosphate [cytosol]
   Genes: WP_069979360.1 and WP_069979932.1 and WP_083273643.1

38. Hexadecanoate transport via proton symport
   H+ [periplasm] + Hexadecanoate (n-C16:0) [periplasm] -> H+ [cytosol] + Hexadecanoate (n-C16:0) [cytosol]
   Genes: WP_069976431.1

39. Isocitrate transport in via Mg complex
   H+ [extracellular space] + Magnesium [extracellular space] + Isocitrate [extracellular space] -> H+ [cytosol] + Isocitrate [cytosol] + Magnesium [cytosol]
   Genes: WP_069979016.1

40. L-isoleucine transport via ABC system
   ATP [cytosol] + H2O [cytosol] + L-Isoleucine [extracellular space] -> ADP [cytosol] + H+ [cytosol] + L-Isoleucine [cytosol] + Phosphate [cytosol]
   Genes: WP_069977184.1 and WP_069977186.1 and WP_069977189.1 and WP_069981321.1 and WP_069981414.1

41. Potassium ABC transporter, EC 3.6.3.12
   ATP [cytosol] + H2O [cytosol] + Potassium [extracellular space] -> ADP [cytosol] + H+ [cytosol] + Potassium [cytosol] + Phosphate [cytosol]
   Genes: WP_069975145.1 and WP_069975148.1 and WP_069975150.1

42. Potassium transport via uniport (facilitated diffusion)
   Potassium [extracellular space] -> Potassium [cytosol]
   Genes: WP_069973857.1 or (WP_069974609.1 and WP_069974610.1)

43. Lactose transport via ABC system (import)
   ATP [cytosol] + H2O [cytosol] + Lactose [extracellular space] -> ADP [cytosol] + H+ [cytosol] + Lactose [cytosol] + Phosphate [cytosol]
   Genes: WP_069973740.1 and WP_069979752.1 and WP_083273416.1

44. L-leucine transport via ABC system
   ATP [cytosol] + H2O [cytosol] + L-Leucine [extracellular space] -> ADP [cytosol] + H+ [cytosol] + L-Leucine [cytosol] + Phosphate [cytosol]
   Genes: WP_069977184.1 and WP_069977186.1 and WP_069977189.1 and WP_069981321.1 and WP_069981414.1

45. Laminoribiose transport via ABC-transporter
   ATP [cytosol] + H2O [cytosol] + Laminaribiose [extracellular space] -> ADP [cytosol] + H+ [cytosol] + Phosphate [cytosol] + Laminaribiose [cytosol]

46. Malate HNa lactate antiporter
   L-Lactate [cytosol] + Sodium [cytosol] + 2 H+ [extracellular space] + L-Malate [extracellular space] -> 2 H+ [cytosol] + L-Malate [cytosol] + L-Lactate [extracellular space] + Sodium [extracellular space]
   Genes: WP_069976682.1

47. L malate reversible transport via proton symport
   H+ [extracellular space] + L-Malate [extracellular space] <-> H+ [cytosol] + L-Malate [cytosol]
   Genes: WP_069974650.1 or WP_069974740.1

48. Namalate symporter
   L-Malate [extracellular space] + Sodium [extracellular space] -> L-Malate [cytosol] + Sodium [cytosol]
   Genes: WP_069979019.1

49. D-mannose transport via PEP:Pyr PTS
   Phosphoenolpyruvate [cytosol] + D-Mannose [extracellular space] -> D-Mannose 6-phosphate [cytosol] + Pyruvate [cytosol]
   Genes: WP_069977084.1 or (WP_069974445.1 and WP_069974451.1 and WP_069977111.1) or (WP_069976964.1 and WP_069976968.1 and WP_069977026.1 and WP_069977111.1 and WP_083273532.1)

50. L-methionine transport via ABC system
   ATP [cytosol] + H2O [cytosol] + L-Methionine [extracellular space] -> ADP [cytosol] + H+ [cytosol] + L-Methionine [cytosol] + Phosphate [cytosol]
   Genes: WP_069975990.1 and WP_069975992.1 and WP_069978418.1

51. Magnesium transport in/out via permease (no H+)
   Magnesium [extracellular space] -> Magnesium [cytosol]
   Genes: WP_069977630.1 or WP_069979787.1

52. Manganese transport via ABC system, EC 3.6.3.35
   ATP [cytosol] + H2O [cytosol] + Mn2+ [extracellular space] -> ADP [cytosol] + H+ [cytosol] + Mn2+ [cytosol] + Phosphate [cytosol]
   Genes: WP_069976713.1 and WP_069976715.1

53. Molybdate transport via ABC system, EC 3.6.3.29
   ATP [cytosol] + H2O [cytosol] + Molybdate [extracellular space] -> ADP [cytosol] + H+ [cytosol] + Molybdate [cytosol] + Phosphate [cytosol]
   Genes: (WP_069979347.1 and WP_069979351.1 and WP_083273642.1) or (WP_069979347.1 and WP_069979351.1 and WP_083273642.1 and WP_083273678.1)

54. Sodium proton antiporter (H:NA is 2)
   Sodium [cytosol] + 2 H+ [extracellular space] -> 2 H+ [cytosol] + Sodium [extracellular space]
   Genes: WP_069974140.1 and WP_069979776.1

55. O-antigen unit (O5) translocase
   H+ [periplasm] + Undecaprenyl diphosphate galactose-rhamnose-mannose-abequose-acetyl [cytosol] -> H+ [cytosol] + Undecaprenyl diphosphate galactose-rhamnose-mannose-abequose-acetyl [periplasm]

56. O-antigen unit (O5) translocase
   Undecaprenyl diphosphate galactose-rhamnose-mannose-abequose-acetyl [periplasm] -> Undecaprenyl diphosphate galactose-rhamnose-mannose-abequose-acetyl [extracellular space]

57. Octadecanoate transport via proton symport
   H+ [periplasm] + Octadecanoate (n-C18:0) [periplasm] -> H+ [cytosol] + Octadecanoate (n-C18:0) [cytosol]

58. Octadecenoate transport via proton symport
   H+ [periplasm] + Octadecenoate (n-C18:1) [periplasm] -> H+ [cytosol] + Octadecenoate (n-C18:1) [cytosol]

59. PACt2r
   H+ [extracellular space] + Phenylacetic acid [extracellular space] <-> H+ [cytosol] + Phenylacetic acid [cytosol]

60. Phosphate transport via ABC system, EC 3.6.3.27
   ATP [cytosol] + H2O [cytosol] + Phosphate [extracellular space] -> ADP [cytosol] + H+ [cytosol] + 2 Phosphate [cytosol]
   Genes: WP_069974003.1 or (WP_069974003.1 and WP_069979791.1 and WP_069979793.1 and WP_083273872.1)

61. Phosphate transport in/out via three Na+ symporter
   3 Sodium [extracellular space] + Phosphate [extracellular space] -> 3 Sodium [cytosol] + Phosphate [cytosol]
   Genes: WP_069980716.1

62. Raffinose transport in via proton symport
   H+ [extracellular space] + Raffinose [extracellular space] -> H+ [cytosol] + Raffinose [cytosol]

63. Riboflavin transport in via proton symport
   H+ [extracellular space] + Riboflavin [extracellular space] -> H+ [cytosol] + Riboflavin [cytosol]
   Genes: WP_069976262.1

64. Ferredoxin:NAD oxidoreductase ( 2 protons traslocation)
   3 H+ [cytosol] + NAD+ [cytosol] + Ferredoxin (reduced form 4:2) [cytosol] -> NADH [cytosol] + 2 H+ [extracellular space] + Ferredoxin (oxidized form 4:2) [cytosol]
   Genes: WP_069981050.1 and WP_069981051.1 and WP_069981052.1 and WP_069981053.1 and WP_069981054.1 and WP_069981055.1

65. Sulfate transport in via proton symport
   H+ [extracellular space] + Sulfate [extracellular space] -> H+ [cytosol] + Sulfate [cytosol]
   Genes: WP_069978348.1 or WP_069980648.1

66. Sulfur diffusion
   Sulfur [extracellular space] <-> Sulfur [cytosol]
   Genes: none (spontaneous)

67. Sulfate transport via ABC system, EC 3.6.3.25
   ATP [cytosol] + H2O [cytosol] + Sulfate [extracellular space] -> ADP [cytosol] + H+ [cytosol] + Phosphate [cytosol] + Sulfate [cytosol]
   Genes: WP_069978853.1

68. Taurine transport via ABC system, EC 3.6.3.36
   ATP [cytosol] + H2O [cytosol] + Taurine [extracellular space] -> ADP [cytosol] + H+ [cytosol] + Phosphate [cytosol] + Taurine [cytosol]
   Genes: WP_069974573.1 and WP_069974574.1 and WP_083273823.1

69. Thymine transport inout via proton symport
   H+ [extracellular space] + Thymine [extracellular space] <-> H+ [cytosol] + Thymine [cytosol]

70. L tryptophan reversible transport via proton symport
   H+ [extracellular space] + L-Tryptophan [extracellular space] <-> H+ [cytosol] + L-Tryptophan [cytosol]
   Genes: WP_069981479.1

71. L-valine transport via ABC system
   ATP [cytosol] + H2O [cytosol] + L-Valine [extracellular space] -> ADP [cytosol] + H+ [cytosol] + Phosphate [cytosol] + L-Valine [cytosol]
   Genes: WP_069977184.1 and WP_069977186.1 and WP_069977189.1 and WP_069981321.1 and WP_069981414.1

72. Xanthine transport in via proton symport
   H+ [extracellular space] + Xanthine [extracellular space] -> H+ [cytosol] + Xanthine [cytosol]
   Genes: WP_069980841.1

73. Xylotriose ABC transport
   ATP [cytosol] + H2O [cytosol] + Xylotriose [extracellular space] -> ADP [cytosol] + H+ [cytosol] + Phosphate [cytosol] + Xylotriose [cytosol]

74. D-xylose transport via ABC system
   ATP [cytosol] + H2O [cytosol] + D-Xylose [extracellular space] -> ADP [cytosol] + H+ [cytosol] + Phosphate [cytosol] + D-Xylose [cytosol]
   Genes: (WP_069975441.1 and WP_069975443.1 and WP_069977858.1) or (WP_069980922.1 and WP_069980923.1 and WP_069980924.1)

75. Oligo-xylan ABC transport
   ATP [cytosol] + H2O [cytosol] + Xylan (4 backbone units, 1 glcur side chain) [extracellular space] -> ADP [cytosol] + H+ [cytosol] + Phosphate [cytosol] + Xylan (4 backbone units, 1 glcur side chain) [cytosol]

76. Xylobiose ABC transport
   ATP [cytosol] + H2O [cytosol] + Xylobiose [extracellular space] -> ADP [cytosol] + H+ [cytosol] + Phosphate [cytosol] + Xylobiose [cytosol]

77. Zinc transport via ABC system, EC 3.6.3.5
   ATP [cytosol] + H2O [cytosol] + Zinc [extracellular space] -> ADP [cytosol] + H+ [cytosol] + Phosphate [cytosol] + Zinc [cytosol]
   Genes: WP_069976713.1 and WP_069976715.1

78. Calcium efflux  via ABC system, EC 3.6.3, 3.6.3.8
   ATP [cytosol] + Calcium [cytosol] + H2O [cytosol] -> ADP [cytosol] + H+ [cytosol] + Phosphate [cytosol] + Calcium [extracellular space]
   Genes: WP_083273635.1

79. Citrate transport in via Ca complex
   Calcium [extracellular space] + Citrate [extracellular space] + H+ [extracellular space] -> Calcium [cytosol] + Citrate [cytosol] + H+ [cytosol]
   Genes: WP_069974974.1 or WP_069979016.1

80. Nitrite transport in via proton symport, reversible
   H+ [extracellular space] + Nitrite [extracellular space] <-> H+ [cytosol] + Nitrite [cytosol]
   Genes: WP_069976761.1

81. Nitrite transport out via proton antiport
   Nitrite [cytosol] + H+ [extracellular space] -> H+ [cytosol] + Nitrite [extracellular space]
   Genes: WP_069976761.1

Genes: WP_069974451.1, WP_069977111.1, WP_069978040.1, WP_069977026.1, WP_069977184.1, WP_069977186.1, WP_069977189.1, WP_069981321.1, WP_069981414.1, WP_069979932.1, WP_069973740.1, WP_069974878.1, WP_083273416.1, WP_083273635.1, WP_069975349.1, WP_069980647.1, WP_069979016.1, WP_069974974.1, WP_069974678.1, WP_069974679.1, WP_069974680.1, WP_069978775.1, WP_069978777.1, WP_069978779.1, WP_069980803.1, WP_069974758.1, WP_069976978.1, WP_069980671.1, WP_069975871.1, WP_069975873.1, WP_069981367.1, WP_083273470.1, WP_069978202.1, WP_069977990.1, WP_069981079.1, WP_069979708.1, WP_069979927.1, WP_069974427.1, WP_069974428.1, WP_069974443.1, WP_069974444.1, WP_069980834.1, WP_069974650.1, WP_069974740.1, WP_069977865.1, WP_069981450.1, WP_083273856.1, WP_069980941.1, WP_069980943.1, WP_069980950.1, WP_069980832.1, WP_069976964.1, WP_069976968.1, WP_083273532.1, WP_069980833.1, WP_069974848.1, WP_069974158.1, WP_069981473.1, WP_069979619.1, WP_069979625.1, WP_069979360.1, WP_083273643.1, WP_069976431.1, WP_069975145.1, WP_069975148.1, WP_069975150.1, WP_069973857.1, WP_069974609.1, WP_069974610.1, WP_069979752.1, WP_069976682.1, WP_069979019.1, WP_069977084.1, WP_069974445.1, WP_069975990.1, WP_069975992.1, WP_069978418.1, WP_069977630.1, WP_069979787.1, WP_069976713.1, WP_069976715.1, WP_069979347.1, WP_069979351.1, WP_083273642.1, WP_083273678.1, WP_069974140.1, WP_069979776.1, WP_069976761.1, WP_069974003.1, WP_069979791.1, WP_069979793.1, WP_083273872.1, WP_069980716.1, WP_069976262.1, WP_069981050.1, WP_069981051.1, WP_069981052.1, WP_069981053.1, WP_069981054.1, WP_069981055.1, WP_069978348.1, WP_069980648.1, WP_069978853.1, WP_069974573.1, WP_069974574.1, WP_083273823.1, WP_069981479.1, WP_069980841.1, WP_069975441.1, WP_069975443.1, WP_069977858.1, WP_069980922.1, WP_069980923.1, WP_069980924.1